# Biotin metabolism - Shouchella lehensis
KEGG pathway ble00780
Organism: Shouchella lehensis (Prokaryotes > Bacteria > Bacilli > Shouchella)
Genes are placed on KEGG's reference pathway by orthology. The organism may not use every step.
Class: Metabolism > Metabolism of cofactors and vitamins

Biotin (vitamin H or vitamin B7) is the essential cofactor of biotin-dependent carboxylases, such as pyruvate carboxylase and acetyl-CoA carboxylase. Mammals cannot synthesize biotin, while in bacteria, fungi, and plants it is synthesized from pimelate thioester through different pathways. In E. coli and many organisms, pimelate thioester is derived from malonyl-ACP. The pathway starts with the methylation to malonyl-ACP methyl ester, followed by the fatty acid chain elongation cycle to form pimeloyl-ACP methyl ester, which is then demethylated to form pimeloyl-ACP. Pimeloyl-ACP is converted to biotin through the final four steps in the biotin bicyclic ring assembly, which are conserved among biotin-producing organisms. In B. subtilis, biotin is derived from pimeloyl-ACP formed by oxidative cleavage of long-chain acyl-ACPs. Some bacteria synthesize biotin from pimeloyl-CoA derived from pimelate. Biotin is covalently attached to biotin-dependent carboxylase by biotin protein ligase, also known as holocarboxylase synthase in mammals, to form an active holocarboxylase. After degradation of the biotinylated carboxylase into biocytin, it is further degraded by biotinidase to release free biotin, which is recycled in holocarboxylase synthesis. Biotin is catabolized by beta-oxidation of the valeric acid side chain or oxidation of sulfur in the heterocyclic ring.

Pimeloyl-ACP biosynthesis, BioC-BioH pathway, malonyl-ACP => pimeloyl-ACP (module M00572, partly present):
1) Malonyl-[acyl-carrier protein] => Malonyl-[acp] methyl ester. Reaction R09543. No gene is listed for this step.
2) Malonyl-[acp] methyl ester => 3-Ketoglutaryl-[acp] methyl ester. Malonyl-[acp] methyl ester + Malonyl-[acyl-carrier protein] <=> 3-Ketoglutaryl-[acp] methyl ester + CO2 + Acyl-carrier protein (R10115, EC 2.3.1.179). Catalysed by 3-oxoacyl-[acyl-carrier-protein] synthase II: BleG1_2540.
3) 3-Ketoglutaryl-[acp] methyl ester => 3-Hydroxyglutaryl-[acp] methyl ester. 3-Ketoglutaryl-[acp] methyl ester + NADPH + H+ <=> 3-Hydroxyglutaryl-[acp] methyl ester + NADP+ (R10116, EC 1.1.1.100). Catalysed by 3-oxoacyl-[acyl-carrier protein] reductase: BleG1_3200, BleG1_2289, BleG1_1904, BleG1_2727, BleG1_1069, BleG1_2194, BleG1_0300, BleG1_0701.
4) 3-Hydroxyglutaryl-[acp] methyl ester => Enoylglutaryl-[acp] methyl ester. 3-Hydroxyglutaryl-[acp] methyl ester <=> Enoylglutaryl-[acp] methyl ester + H2O (R10117, EC 4.2.1.59). Catalysed by 3-hydroxyacyl-[acyl-carrier-protein] dehydratase: BleG1_3694.
5) Enoylglutaryl-[acp] methyl ester => Glutaryl-[acp] methyl ester. Enoylglutaryl-[acp] methyl ester + NADPH + H+ <=> Glutaryl-[acp] methyl ester + NADP+ (R10118, EC 1.3.1.10). Catalysed by enoyl-[acyl-carrier protein] reductase I: BleG1_2511.
6) Glutaryl-[acp] methyl ester => 3-Ketopimeloyl-[acp] methyl ester. Glutaryl-[acp] methyl ester + Malonyl-[acyl-carrier protein] <=> 3-Ketopimeloyl-[acp] methyl ester + CO2 + Acyl-carrier protein (R10119, EC 2.3.1.179). Catalysed by 3-oxoacyl-[acyl-carrier-protein] synthase II: BleG1_2540.
7) 3-Ketopimeloyl-[acp] methyl ester => 3-Hydroxypimeloyl-[acp] methyl ester. 3-Ketopimeloyl-[acp] methyl ester + NADPH + H+ <=> 3-Hydroxypimeloyl-[acp] methyl ester + NADP+ (R10120, EC 1.1.1.100). Catalysed by 3-oxoacyl-[acyl-carrier protein] reductase: BleG1_3200, BleG1_2289, BleG1_1904, BleG1_2727, BleG1_1069, BleG1_2194, BleG1_0300, BleG1_0701.
8) 3-Hydroxypimeloyl-[acp] methyl ester => Enoylpimeloyl-[acp] methyl ester. 3-Hydroxypimeloyl-[acp] methyl ester <=> Enoylpimeloyl-[acp] methyl ester + H2O (R10121, EC 4.2.1.59). Catalysed by 3-hydroxyacyl-[acyl-carrier-protein] dehydratase: BleG1_3694.
9) Enoylpimeloyl-[acp] methyl ester => Pimeloyl-[acyl-carrier protein] methyl ester. Enoylpimeloyl-[acp] methyl ester + NADPH + H+ <=> Pimeloyl-[acyl-carrier protein] methyl ester + NADP+ (R10122, EC 1.3.1.10). Catalysed by enoyl-[acyl-carrier protein] reductase I: BleG1_2511.
10) Pimeloyl-[acyl-carrier protein] methyl ester => Pimeloyl-[acyl-carrier protein]. Reaction R09725. No gene is listed for this step.

Further reactions:
* Biotin => Biotinyl-5'-AMP. ATP + Biotin <=> Diphosphate + Biotinyl-5'-AMP (R01074, EC 6.3.4.15). Catalysed by BirA family transcriptional regulator, biotin operon repressor / biotin---[acetyl-CoA-carboxylase] ligase: BleG1_2002.
* Biotinyl-5'-AMP => Holo-[carboxylase]. Biotinyl-5'-AMP + Apo-[carboxylase] <=> AMP + Holo-[carboxylase] (R05145, EC 6.3.4.15). Catalysed by BirA family transcriptional regulator, biotin operon repressor / biotin---[acetyl-CoA-carboxylase] ligase: BleG1_2002.
